Raoultella planticola FDAARGOS_429
==================================

Carbohydrate-active enzymes of this genome, by CAZy family (locus or protein name [GenBank protein]).
Taxonomy ID: 575
Lineage: cellular organisms; Bacteria; Pseudomonadati; Pseudomonadota; Gammaproteobacteria; Enterobacterales; Enterobacteriaceae; Klebsiella/Raoultella group; Raoultella
Glycoside Hydrolases (GH) in 73 proteins; GlycosylTransferases (GT) in 48 proteins; Polysaccharide Lyases (PL) in 6 proteins; Carbohydrate Esterases (CE) in 5 proteins; Carbohydrate-Binding Modules (CBM) in 12 proteins

GH1 (7): CRT62_19975 [ATM06746.1]; CRT62_06080 [ATM04216.1]; CRT62_04950 [ATM04016.1]; CRT62_11820 [ATM05265.1]; CRT62_18305 [ATM06444.1]; CRT62_07915 [ATM04550.1]; CRT62_03820 [ATM03804.1]
GH2 (2): CRT62_27865 (LacZ) [ATM08382.1]; CRT62_12460 (LacZ) [ATM05379.1]
GH3 (3): CRT62_16250 [ATM06071.1]; CRT62_15410 [ATM05910.1]; CRT62_07955 [ATM04558.1]
GH4 (4): CRT62_15630 [ATM05953.1]; CRT62_27155 [ATM08040.1]; CRT62_26765 [ATM07968.1]; CRT62_24695 [ATM07610.1]
GH5 (1): CRT62_12800 [ATM05442.1]
GH8 (2): CRT62_00635 [ATM08060.1]; CRT62_00585 [ATM03207.1]
GH13 (4): CRT62_03175 (fragment) [ATM03690.1]; CRT62_24035 (TreC) [ATM07489.1]; CRT62_09035 [ATM04758.1]; CRT62_00340 [ATM03165.1]
GH18 (1): CRT62_15845 [ATM05992.1]
GH20 (2): CRT62_24015 [ATM07485.1]; CRT62_08920 [ATM04738.1]
GH23 (6): CRT62_03440 [ATM03732.1]; CRT62_22895 [ATM07279.1]; CRT62_10960 [ATM05103.1]; CRT62_09760 [ATM04889.1]; CRT62_24990 [ATM07667.1]; CRT62_05790 [ATM04163.1]
GH23+CBM50+CBM50 (1): CRT62_21665 [ATM07056.1]
GH24 (1): CRT62_18055 [ATM08217.1]
GH28 (2): CRT62_13560 (fragment) [ATM05575.1]; CRT62_16525 [ATM06120.1]
GH31 (1): CRT62_18275 [ATM06438.1]
GH32 (2): CRT62_19960 [ATM06743.1]; CRT62_04230 [ATM03880.1]
GH36 (2): CRT62_02415 [ATM03548.1]; CRT62_26235 [ATM07871.1]
GH37 (2): CRT62_09775 (TreA) [ATM04892.1]; CRT62_00695 (TreF) [ATM03227.1]
GH42 (2): CRT62_20530 [ATM06849.1]; CRT62_24190 [ATM07520.1]
GH43 (2): CRT62_22285 [ATM07164.1]; CRT62_08325 [ATM04626.1]
GH43+CBM91 (2): CRT62_07900 [ATM04547.1]; CRT62_23610 [ATM07408.1]
GH53 (1): CRT62_20535 [ATM06850.1]
GH77 (1): CRT62_01250 [ATM03335.1]
GH88 (1): CRT62_03150 [ATM03686.1]
GH91 (1): CRT62_26205 [ATM07866.1]
GH102 (1): CRT62_04460 [ATM03921.1]
GH103 (1): CRT62_05035 [ATM04032.1]
GH105 (1): CRT62_09210 [ATM04786.1]
GH108 (1): CRT62_06730 [ATM04329.1]
GH127 (1): CRT62_00315 [ATM03160.1]
GH154 (1): CRT62_03140 [ATM03684.1]
GH186 (2): CRT62_16480 (MdoG) [ATM06114.1]; CRT62_14165 (MdoD) [ATM05687.1]
GHnc (5): CRT62_12680 [ATM05422.1]; CRT62_00350 [ATM03166.1]; CRT62_27610 [ATM08347.1]; CRT62_28440 [ATM08535.1]; CRT62_16305 [ATM06081.1]
GT2 (12): CRT62_00625 (BcsA) [ATM03215.1]; CRT62_08300 [ATM04621.1]; CRT62_00135 [ATM03126.1]; CRT62_00565 (BcsA) [ATM03203.1]; CRT62_00875 [ATM03262.1]; CRT62_00200 [ATM03137.1]; CRT62_00125 [ATM03124.1]; CRT62_00950 [ATM03277.1]; CRT62_08385 [ATM04638.1]; CRT62_08310 [ATM04623.1]; CRT62_16475 [ATM06113.1]; CRT62_08305 [ATM04622.1]
GT4 (3): CRT62_08295 [ATM04620.1]; CRT62_00140 [ATM03127.1]; CRT62_00145 [ATM03128.1]
GT5 (2): CRT62_14785 [ATM05799.1]; CRT62_01210 [ATM03327.1]
GT9 (5): CRT62_00180 [ATM03133.1]; CRT62_15910 [ATM06005.1]; CRT62_00175 [ATM03132.1]; CRT62_00160 (fragment) [ATM08056.1]; CRT62_00150 (RfaQ) [ATM03129.1]
GT14 (1): CRT62_08345 [ATM04630.1]
GT19 (1): CRT62_21815 [ATM07078.1]
GT20 (1): CRT62_09195 [ATM04783.1]
GT26 (1): CRT62_25765 [ATM07791.1]
GT28 (1): CRT62_22385 (MurG) [ATM07184.1]
GT30 (1): CRT62_00130 [ATM03125.1]
GT35 (3): CRT62_14780 [ATM05798.1]; CRT62_01215 [ATM03328.1]; CRT62_01245 [ATM03334.1]
GT51 (5): CRT62_21980 (MrcB) [ATM07107.1]; CRT62_13105 (fragment) [ATM05494.1]; CRT62_01345 [ATM03354.1]; CRT62_02095 [ATM03489.1]; CRT62_05950 [ATM04191.1]
GT56 (1): CRT62_25775 [ATM07793.1]
GT73 (1): CRT62_00170 [ATM03131.1]
GT83 (1): CRT62_00890 [ATM03265.1]
GT84+GH189+GH94 (1): CRT62_14240 [ATM05701.1]
GT99+GT102+GT103 (1): CRT62_08400 [ATM04641.1]
GT119 (2): CRT62_22390 [ATM07185.1]; CRT62_19215 [ATM06600.1]
GT120 (1): CRT62_25770 [ATM07792.1]
GT121 (1): CRT62_00165 [ATM08057.1]
GT124 (1): CRT62_08315 [ATM04624.1]
PL9 (1): CRT62_26590 [ATM07934.1]
PL17 (1): CRT62_09570 [ATM04854.1]
PL22 (2): CRT62_04240 [ATM03882.1]; CRT62_04205 [ATM03875.1]
PL38 (2): CRT62_09575 [ATM04855.1]; CRT62_09600 [ATM04859.1]
CE4 (1): CRT62_16910 [ATM06189.1]
CE8 (1): CRT62_18585 [ATM06497.1]
CE9 (2): CRT62_02430 (NagA) [ATM03551.1]; CRT62_19060 [ATM06579.1]
CE11 (1): CRT62_22355 (LpxC) [ATM07178.1]
CBM34+GH13 (1): CRT62_20995 [ATM06936.1]
CBM41+CBM48+GH13 (1): CRT62_22000 [ATM07111.1]
CBM48+GH13 (3): CRT62_14795 [ATM05801.1]; CRT62_01200 [ATM03325.1]; CRT62_01195 [ATM03324.1]
CBM50 (3): CRT62_03890 [ATM03817.1]; CRT62_04765 [ATM03981.1]; CRT62_09300 [ATM04803.1]